UMP biosynthesis via salvage pathway in Amycolatopsis rhizosphaerae

Class: Pyrimidine metabolism. Proteins placed by automatic annotation (unreviewed entries).

Sub-pathway: UMP from uracil
Step 1 of 1: uracil phosphoribosyltransferase (EC 2.4.2.9). Genes: upp (FNH05_20685, A0A558C902)
  UMP + diphosphate = 5-phospho-alpha-D-ribose 1-diphosphate + uracil [RHEA:13017]
